Organism: Methylobacterium terrae. Proteins placed by automatic annotation (unreviewed entries).

Member: glutathione gamma-glutamate hydrolase (EC 3.4.19.13); gamma-glutamyltransferase (EC 2.3.2.2). Genes: ggt (DK419_25300, A0A2U8WY62)
  glutathione + H2O = L-cysteinylglycine + L-glutamate [RHEA:28807]
  an N-terminal (5-L-glutamyl)-[peptide] + an alpha-amino acid = 5-L-glutamyl amino acid + an N-terminal L-alpha-aminoacyl-[peptide] [RHEA:23904]
  an S-substituted glutathione + H2O = an S-substituted L-cysteinylglycine + L-glutamate [RHEA:59468]

Pathway: glutathione metabolism (sulfur metabolism) in Methylobacterium terrae.
